HTLV-I_INFECTION
Gossypium arboreum, PlantGSEA

ko05166 HTLV-I infection

Genes (4):
Cotton_A_01561 Cotton_A_19360 Cotton_A_20269 Cotton_A_35241
